Entner-Doudoroff pathway in Poseidonibacter parvus LPB0137

Genome GCF_001956695.1 (Campylobacterota); 1 of 1 orthologous groups present.

- Eda, 2-keto-3-deoxy-6-phosphogluconate aldolase (COG0800; EC 4.1.2.14): LPB137_RS07240 (WP_076089271.1, 211 aa)
  2-dehydro-3-deoxy-6-phospho-D-gluconate = D-glyceraldehyde 3-phosphate + pyruvate
